A KEGG organism pathway
Organism: Corynebacterium confusum (Prokaryotes > Bacteria > Actinomycetota > Corynebacterium)
Projected from a reference pathway through KEGG orthologs, so not all of it need apply to this organism.

[Reaction sequence 1]
1) 5-Phospho-alpha-D-ribose 1-diphosphate + L-Glutamine => 5-Phosphoribosylamine. 5-Phosphoribosylamine + Diphosphate + L-Glutamate <=> L-Glutamine + 5-Phospho-alpha-D-ribose 1-diphosphate + H2O (R01072, EC 2.4.2.14). Catalysed by amidophosphoribosyltransferase: purF (CCONF_09665).
2) 5-Phosphoribosylamine => 5'-Phosphoribosylglycinamide. ATP + 5-Phosphoribosylamine + Glycine <=> ADP + Orthophosphate + 5'-Phosphoribosylglycinamide (R04144, EC 6.3.4.13). Catalysed by phosphoribosylamine---glycine ligase: purD (CCONF_09750).
3) 5'-Phosphoribosylglycinamide => 5'-Phosphoribosyl-N-formylglycinamide. 10-Formyltetrahydrofolate + 5'-Phosphoribosylglycinamide <=> Tetrahydrofolate + 5'-Phosphoribosyl-N-formylglycinamide (R04325, EC 2.1.2.2). Catalysed by phosphoribosylglycinamide formyltransferase 1: purN (CCONF_03770). Alternatively: Formate + ATP + 5'-Phosphoribosylglycinamide <=> ADP + Orthophosphate + 5'-Phosphoribosyl-N-formylglycinamide (R06974, EC 6.3.1.21). Catalysed by phosphoribosylglycinamide formyltransferase 2: purT (CCONF_10310).
4) 5'-Phosphoribosyl-N-formylglycinamide => 2-(Formamido)-N1-(5'-phosphoribosyl)acetamidine. ATP + 5'-Phosphoribosyl-N-formylglycinamide + L-Glutamine + H2O <=> ADP + Orthophosphate + 2-(Formamido)-N1-(5'-phosphoribosyl)acetamidine + L-Glutamate (R04463, EC 6.3.5.3). Catalysed by phosphoribosylformylglycinamidine synthase subunit PurS: CCONF_09705; phosphoribosylformylglycinamidine synthase subunit PurQ / glutaminase: purQ (CCONF_09700); phosphoribosylformylglycinamidine synthase subunit PurL: purL (CCONF_09695).
5) 2-(Formamido)-N1-(5'-phosphoribosyl)acetamidine => Aminoimidazole ribotide. ATP + 2-(Formamido)-N1-(5'-phosphoribosyl)acetamidine <=> ADP + Orthophosphate + Aminoimidazole ribotide (R04208, EC 6.3.3.1). Catalysed by phosphoribosylformylglycinamidine cyclo-ligase: purM (CCONF_09660).
6) Aminoimidazole ribotide => 5-Carboxyamino-1-(5-phospho-D-ribosyl)imidazole. ATP + Aminoimidazole ribotide + HCO3- <=> ADP + Orthophosphate + 5-Carboxyamino-1-(5-phospho-D-ribosyl)imidazole (R07404, EC 6.3.4.18). Catalysed by 5-(carboxyamino)imidazole ribonucleotide synthase: purK (CCONF_02830).
7) 5-Carboxyamino-1-(5-phospho-D-ribosyl)imidazole <=> 1-(5-Phospho-D-ribosyl)-5-amino-4-imidazolecarboxylate (R07405, EC 5.4.99.18). Catalysed by 5-(carboxyamino)imidazole ribonucleotide mutase: purE (CCONF_02835).
8) 1-(5-Phospho-D-ribosyl)-5-amino-4-imidazolecarboxylate <=> 1-(5'-Phosphoribosyl)-5-amino-4-(N-succinocarboxamide)-imidazole. ATP + 1-(5-Phospho-D-ribosyl)-5-amino-4-imidazolecarboxylate + L-Aspartate <=> ADP + Orthophosphate + 1-(5'-Phosphoribosyl)-5-amino-4-(N-succinocarboxamide)-imidazole (R04591, EC 6.3.2.6). Catalysed by phosphoribosylaminoimidazole-succinocarboxamide synthase: purC (CCONF_09725).
9) 1-(5'-Phosphoribosyl)-5-amino-4-(N-succinocarboxamide)-imidazole <=> 1-(5'-Phosphoribosyl)-5-amino-4-imidazolecarboxamide. 1-(5'-Phosphoribosyl)-5-amino-4-(N-succinocarboxamide)-imidazole <=> Fumarate + 1-(5'-Phosphoribosyl)-5-amino-4-imidazolecarboxamide (R04559, EC 4.3.2.2). Catalysed by adenylosuccinate lyase: purB (CCONF_09730).
10) 1-(5'-Phosphoribosyl)-5-amino-4-imidazolecarboxamide => 1-(5'-Phosphoribosyl)-5-formamido-4-imidazolecarboxamide. 10-Formyltetrahydrofolate + 1-(5'-Phosphoribosyl)-5-amino-4-imidazolecarboxamide <=> Tetrahydrofolate + 1-(5'-Phosphoribosyl)-5-formamido-4-imidazolecarboxamide (R04560, EC 2.1.2.3). Catalysed by phosphoribosylaminoimidazolecarboxamide formyltransferase / IMP cyclohydrolase: purH (CCONF_03775).
11) 1-(5'-Phosphoribosyl)-5-formamido-4-imidazolecarboxamide <=> IMP. IMP + H2O <=> 1-(5'-Phosphoribosyl)-5-formamido-4-imidazolecarboxamide (R01127, EC 3.5.4.10). Catalysed by phosphoribosylaminoimidazolecarboxamide formyltransferase / IMP cyclohydrolase: purH.

[Reaction sequence 2]
1) IMP => Xanthosine 5'-phosphate. IMP + NAD+ + H2O <=> Xanthosine 5'-phosphate + NADH + H+ (R01130, EC 1.1.1.205). Catalysed by IMP dehydrogenase: guaB (CCONF_02420), CCONF_02425.
2) Xanthosine 5'-phosphate => GMP. ATP + Xanthosine 5'-phosphate + Ammonia <=> AMP + Diphosphate + GMP (R01230, EC 6.3.5.2). Catalysed by GMP synthase (glutamine-hydrolysing): guaA (CCONF_02435). Alternatively: ATP + Xanthosine 5'-phosphate + L-Glutamine + H2O <=> AMP + Diphosphate + GMP + L-Glutamate (R01231, EC 6.3.5.2). Catalysed by GMP synthase (glutamine-hydrolysing): guaA.
3) GMP <=> GDP. ATP + GMP <=> ADP + GDP (R00332, EC 2.7.4.8). Catalysed by guanylate kinase: gmk (CCONF_06420).
4) GDP <=> GTP. ATP + GDP <=> ADP + GTP (R00330, EC 2.7.4.6). Catalysed by nucleoside-diphosphate kinase: ndk (CCONF_08985).

[Reaction sequence 3]
1) IMP => N6-(1,2-Dicarboxyethyl)-AMP. GTP + IMP + L-Aspartate <=> GDP + Orthophosphate + N6-(1,2-Dicarboxyethyl)-AMP (R01135, EC 6.3.4.4). Catalysed by adenylosuccinate synthase: purA (CCONF_10315).
2) N6-(1,2-Dicarboxyethyl)-AMP => AMP. N6-(1,2-Dicarboxyethyl)-AMP <=> Fumarate + AMP (R01083, EC 4.3.2.2). Catalysed by adenylosuccinate lyase: purB.
3) AMP <=> ADP. ATP + AMP <=> 2 ADP (R00127, EC 2.7.4.3). Catalysed by adenylate kinase: adk (CCONF_02115).
4) ADP <=> ATP. ATP + NDP <=> ADP + Nucleoside triphosphate (R00331, EC 2.7.4.6). Catalysed by nucleoside-diphosphate kinase: ndk.

[Reaction sequence 4]
1) ADP => dADP. dADP + Thioredoxin disulfide + H2O <=> Thioredoxin + ADP (R02017, EC 1.17.4.1). Catalysed by ribonucleoside-diphosphate reductase alpha chain: nrdE2 (CCONF_09435), nrdE1 (CCONF_02230); ribonucleoside-diphosphate reductase beta chain: nrdF2 (CCONF_09425), nrdF3 (CCONF_09745), nrdF1 (CCONF_02235).
2) dADP <=> dATP. ATP + dADP <=> ADP + dATP (R01137, EC 2.7.4.6). Catalysed by nucleoside-diphosphate kinase: ndk.
3) New starting compound: GDP => dGDP. dGDP + Thioredoxin disulfide + H2O <=> GDP + Thioredoxin (R02019, EC 1.17.4.1). Catalysed by ribonucleoside-diphosphate reductase alpha chain: nrdE2, nrdE1; ribonucleoside-diphosphate reductase beta chain: nrdF2, nrdF3, nrdF1.
4) dGDP <=> dGTP. ATP + dGDP <=> ADP + dGTP (R01857, EC 2.7.4.6). Catalysed by nucleoside-diphosphate kinase: ndk.
5) New starting compound: CDP => dCDP. dCDP + Thioredoxin disulfide + H2O <=> Thioredoxin + CDP (R02024, EC 1.17.4.1). Catalysed by ribonucleoside-diphosphate reductase alpha chain: nrdE2, nrdE1; ribonucleoside-diphosphate reductase beta chain: nrdF2, nrdF3, nrdF1.
6) dCDP => dCTP. ATP + dCDP <=> ADP + dCTP (R02326, EC 2.7.4.6). Catalysed by nucleoside-diphosphate kinase: ndk.
7) New starting compound: UDP => dUDP. dUDP + Thioredoxin disulfide + H2O <=> Thioredoxin + UDP (R02018, EC 1.17.4.1). Catalysed by ribonucleoside-diphosphate reductase alpha chain: nrdE2, nrdE1; ribonucleoside-diphosphate reductase beta chain: nrdF2, nrdF3, nrdF1.
8) dUDP => dUTP. ATP + dUDP <=> ADP + dUTP (R02331, EC 2.7.4.6). Catalysed by nucleoside-diphosphate kinase: ndk.

[Reaction sequence 5 (genes listed for only part of it)]
1) AMP => IMP. Reaction R00181. No gene is listed for this step.
2) IMP => Inosine. IMP + H2O <=> Inosine + Orthophosphate (R01126, EC 3.1.3.5). Catalysed by 5'-nucleotidase: yhcR (CCONF_06620); 5'-nucleotidase: nagD (CCONF_08255).
3) From the substrate of step 1: AMP => Adenosine. AMP + H2O <=> Adenosine + Orthophosphate (R00183, EC 3.1.3.5). Catalysed by 5'-nucleotidase: yhcR; 5'-nucleotidase: nagD.
4) Adenosine => Inosine. Adenosine + H2O <=> Inosine + Ammonia (R01560, EC 3.5.4.4). Catalysed by adenosine deaminase: CCONF_02665; purine-nucleoside/S-methyl-5'-thioadenosine phosphorylase / adenosine deaminase: yfiH (CCONF_07820).
5) Inosine <=> Hypoxanthine. Inosine + Orthophosphate <=> Hypoxanthine + alpha-D-Ribose 1-phosphate (R01863, EC 2.4.2.1). Catalysed by purine-nucleoside/S-methyl-5'-thioadenosine phosphorylase / adenosine deaminase: yfiH.
6) Hypoxanthine => Xanthine. Reaction R01768 or R01769. No gene is listed for this step.
7) Xanthine => Urate. Reaction R02103 or R02107. No gene is listed for this step.

[Reaction sequence 6 (genes listed for only part of it)]
1) GMP => Guanosine. GMP + H2O <=> Guanosine + Orthophosphate (R01227, EC 3.1.3.5). Catalysed by 5'-nucleotidase: yhcR; 5'-nucleotidase: nagD.
2) Guanosine <=> Guanine. Guanosine + Orthophosphate <=> Guanine + alpha-D-Ribose 1-phosphate (R02147, EC 2.4.2.1). Catalysed by purine-nucleoside/S-methyl-5'-thioadenosine phosphorylase / adenosine deaminase: yfiH.
3) Guanine => Xanthine. Reaction R01676. No gene is listed for this step.
4) Xanthine => Urate. Reaction R02103 or R02107. No gene is listed for this step.

[Further reactions]
- D-Ribose 5-phosphate => 5-Phospho-alpha-D-ribose 1-diphosphate. ATP + D-Ribose 5-phosphate <=> AMP + 5-Phospho-alpha-D-ribose 1-diphosphate (R01049, EC 2.7.6.1). Catalysed by ribose-phosphate pyrophosphokinase: prs (CCONF_04100).
- 1-(5'-Phosphoribosyl)-5-amino-4-imidazolecarboxamide <=> 5-Amino-4-imidazolecarboxyamide. 1-(5'-Phosphoribosyl)-5-amino-4-imidazolecarboxamide + Diphosphate <=> 5-Amino-4-imidazolecarboxyamide + 5-Phospho-alpha-D-ribose 1-diphosphate (R04378, EC 2.4.2.7). Catalysed by adenine phosphoribosyltransferase: apt (CCONF_06630).
- AMP => Adenine. AMP + H2O <=> Adenine + D-Ribose 5-phosphate (R00182, EC 3.2.2.4). Catalysed by AMP nucleosidase: amn (CCONF_00470).
- dAMP <=> dADP. ATP + dAMP <=> ADP + dADP (R01547, EC 2.7.4.3). Catalysed by adenylate kinase: adk.
- dAMP <=> Deoxyadenosine. dAMP + H2O <=> Deoxyadenosine + Orthophosphate (R02088, EC 3.1.3.5). Catalysed by 5'-nucleotidase: yhcR; 5'-nucleotidase: nagD.
- Deoxyadenosine => Deoxyinosine. Deoxyadenosine + H2O <=> Deoxyinosine + Ammonia (R02556, EC 3.5.4.4). Catalysed by adenosine deaminase: CCONF_02665.
- AMP <=> Adenine. AMP + Diphosphate <=> Adenine + 5-Phospho-alpha-D-ribose 1-diphosphate (R00190, EC 2.4.2.7). Catalysed by adenine phosphoribosyltransferase: apt.
- Inosine => Hypoxanthine. Inosine + H2O <=> Hypoxanthine + D-Ribose (R01770, EC 3.2.2.1, 3.2.2.2). Catalysed by purine nucleosidase: rihA1 (CCONF_06180); inosine/uridine nucleosidase: rihA3 (CCONF_08310).
- Adenosine => Adenine. Adenosine + H2O <=> Adenine + D-Ribose (R01245, EC 3.2.2.1). Catalysed by purine nucleosidase: rihA1.
- Adenosine <=> Adenine. Adenosine + Orthophosphate <=> Adenine + alpha-D-Ribose 1-phosphate (R01561, EC 2.4.2.1). Catalysed by purine-nucleoside/S-methyl-5'-thioadenosine phosphorylase / adenosine deaminase: yfiH.
- Xanthosine 5'-phosphate => Xanthosine. Xanthosine 5'-phosphate + H2O <=> Xanthosine + Orthophosphate (R02719, EC 3.1.3.5). Catalysed by 5'-nucleotidase: yhcR; 5'-nucleotidase: nagD.
- Xanthosine => Xanthine. Xanthosine + H2O <=> Xanthine + D-Ribose (R02143, EC 3.2.2.1). Catalysed by purine nucleosidase: rihA1.
- ADP => P1,P4-Bis(5'-adenosyl)tetraphosphate. ADP + ATP <=> Orthophosphate + P1,P4-Bis(5'-adenosyl)tetraphosphate (R00126, EC 2.7.7.53). Catalysed by ATP adenylyltransferase: CCONF_06710.
- ATP => 3',5'-Cyclic AMP. ATP <=> 3',5'-Cyclic AMP + Diphosphate (R00089, EC 4.6.1.1). Catalysed by adenylate cyclase: cyaB (CCONF_01155).
- ATP => dATP. ATP + Formate <=> dATP + CO2 + H2O (R11634, EC 1.1.98.6). Catalysed by ribonucleoside-triphosphate reductase (formate): nrdD (CCONF_01865).
- Guanosine => Guanine. Guanosine + H2O <=> Guanine + D-Ribose (R01677, EC 3.2.2.1). Catalysed by purine nucleosidase: rihA1.
- dGTP => dGMP. dGTP + H2O <=> dGMP + Diphosphate (R01855, EC 3.6.1.-). Catalysed by XTP/dITP diphosphohydrolase: CCONF_09355.
- dGMP <=> Deoxyguanosine. dGMP + H2O <=> Deoxyguanosine + Orthophosphate (R01968, EC 3.1.3.5). Catalysed by 5'-nucleotidase: yhcR; 5'-nucleotidase: nagD.
- dGMP <=> dGDP. ATP + dGMP <=> ADP + dGDP (R02090, EC 2.7.4.8). Catalysed by guanylate kinase: gmk.
- N6-Succino-2-amino-2'-deoxyadenylate => dZMP. N6-Succino-2-amino-2'-deoxyadenylate <=> dZMP + Fumarate (R12851, EC 4.3.2.2). Catalysed by adenylosuccinate lyase: purB.
- dZMP => dZDP. dZMP + ATP <=> dZDP + ADP (R12852, EC 2.7.4.8). Catalysed by guanylate kinase: gmk.
- dZDP => dZTP. dZDP + ATP <=> dZTP + ADP (R12853, EC 2.7.4.6). Catalysed by nucleoside-diphosphate kinase: ndk.
- dGTP => Deoxyguanosine. dGTP + H2O <=> Deoxyguanosine + Triphosphate (R01856, EC 3.1.5.1). Catalysed by dGTPase: dgt (CCONF_08570).
- GTP => Guanosine 3'-diphosphate 5'-triphosphate. ATP + GTP <=> AMP + Guanosine 3'-diphosphate 5'-triphosphate (R00429, EC 2.7.6.5). Catalysed by GTP diphosphokinase / guanosine-3',5'-bis(diphosphate) 3'-diphosphatase: relA (CCONF_06625).
- Guanosine 3'-diphosphate 5'-triphosphate <=> Guanosine 3',5'-bis(diphosphate). Guanosine 3'-diphosphate 5'-triphosphate + H2O <=> Guanosine 3',5'-bis(diphosphate) + Orthophosphate (R03409, EC 3.6.1.11, 3.6.1.40). Catalysed by exopolyphosphatase / guanosine-5'-triphosphate,3'-diphosphate pyrophosphatase: gppA (CCONF_04240), ppx (CCONF_01480).
- Guanosine 3',5'-bis(diphosphate) <=> GDP. Guanosine 3',5'-bis(diphosphate) + H2O <=> GDP + Diphosphate (R00336, EC 3.1.7.2). Catalysed by GTP diphosphokinase / guanosine-3',5'-bis(diphosphate) 3'-diphosphatase: relA.
- GTP => 3',5'-Cyclic GMP. GTP <=> 3',5'-Cyclic GMP + Diphosphate (R00434, EC 4.6.1.1). Catalysed by adenylate cyclase: cyaB.
- GTP => dGTP. GTP + Formate <=> dGTP + CO2 + H2O (R11633, EC 1.1.98.6). Catalysed by ribonucleoside-triphosphate reductase (formate): nrdD.
- IDP <=> ITP. ATP + IDP <=> ADP + ITP (R00722, EC 2.7.4.6). Catalysed by nucleoside-diphosphate kinase: ndk.
- ITP => IMP. ITP + H2O <=> IMP + Diphosphate (R00720, EC 3.6.1.66). Catalysed by XTP/dITP diphosphohydrolase: CCONF_09355.
- alpha-D-Ribose 1-phosphate <=> D-Ribose 5-phosphate (R01057, EC 5.4.2.2). Catalysed by phosphoglucomutase: pgm (CCONF_09490).
- XTP => Xanthosine 5'-phosphate. XTP + H2O <=> Xanthosine 5'-phosphate + Diphosphate (R02720, EC 3.6.1.66). Catalysed by XTP/dITP diphosphohydrolase: CCONF_09355.
- dIDP <=> dITP. ATP + dIDP <=> ADP + dITP (R03530, EC 2.7.4.6). Catalysed by nucleoside-diphosphate kinase: ndk.
- dITP => 2'-Deoxyinosine 5'-phosphate. dITP + H2O <=> 2'-Deoxyinosine 5'-phosphate + Diphosphate (R03531, EC 3.6.1.66). Catalysed by XTP/dITP diphosphohydrolase: CCONF_09355.
- Sulfate => Adenylyl sulfate. ATP + Sulfate <=> Diphosphate + Adenylyl sulfate (R00529, EC 2.7.7.4). Catalysed by sulfate adenylyltransferase subunit 1: cysNC (CCONF_10470); sulfate adenylyltransferase subunit 2: cysD (CCONF_10475).
- Adenylyl sulfate => P1,P4-Bis(5'-adenosyl)tetraphosphate. Adenylyl sulfate + ATP <=> Sulfate + P1,P4-Bis(5'-adenosyl)tetraphosphate (R01618, EC 2.7.7.53). Catalysed by ATP adenylyltransferase: CCONF_06710.

The pathway described above: Purine metabolism - Corynebacterium confusum
KEGG pathway ccou00230
Class: Metabolism > Nucleotide metabolism

[Modules complete in this genome]
- De novo purine biosynthesis, PRPP + glutamine => IMP (M00048)
- Adenine ribonucleotide biosynthesis, IMP => ADP,ATP (M00049)
- Guanine ribonucleotide biosynthesis, IMP => GDP,GTP (M00050)
- Deoxyribonucleotide biosynthesis, ADP/GDP/CDP/UDP => dATP/dGTP/dCTP/dUTP (M00053)
- PRPP biosynthesis, ribose-5P => PRPP (M00005)
